Lipid metabolism > lipid droplet-associated activities > associated factor (LDIP)
Durio zibethinus, MapMan bin assignment (PLAZA 5.0)

Identifier: 5.9.6
Parent bin: Lipid metabolism > lipid droplet-associated activities

Genes assigned to this bin (2):
- Duzib138G1863
- Duzib133G0236
